A KEGG organism pathway
Organism: Candidatus Thiothrix putei (Prokaryotes > Bacteria > other Gammaproteobacteria > Thiothrix)
Derived from the reference map by orthology, which does not show that the pathway is active here.
Only part of this genome's gene assignments is listed here.

Reaction sequence 1 (genes listed for only part of it):
1) Pantothenate => D-4'-Phosphopantothenate. Reaction R03018.
2) D-4'-Phosphopantothenate => (R)-4'-Phosphopantothenoyl-L-cysteine. CTP + D-4'-Phosphopantothenate + L-Cysteine <=> CMP + Diphosphate + (R)-4'-Phosphopantothenoyl-L-cysteine (R04231, EC 6.3.2.5). Catalysed by phosphopantothenoylcysteine decarboxylase / phosphopantothenate---cysteine ligase: coaBC (QJT81_14705).
3) (R)-4'-Phosphopantothenoyl-L-cysteine => Pantetheine 4'-phosphate. (R)-4'-Phosphopantothenoyl-L-cysteine <=> Pantetheine 4'-phosphate + CO2 (R03269, EC 4.1.1.36). Catalysed by phosphopantothenoylcysteine decarboxylase / phosphopantothenate---cysteine ligase: coaBC.
4) Pantetheine 4'-phosphate <=> Dephospho-CoA. ATP + Pantetheine 4'-phosphate <=> Diphosphate + Dephospho-CoA (R03035, EC 2.7.7.3). Catalysed by pantetheine-phosphate adenylyltransferase: coaD (QJT81_18830).
5) Dephospho-CoA => CoA. ATP + Dephospho-CoA <=> ADP + CoA (R00130, EC 2.7.1.24). Catalysed by dephospho-CoA kinase: coaE (QJT81_18465).

Further reactions:
* 3-Methyl-2-oxobutanoic acid => 2-Dehydropantoate. 5,10-Methylenetetrahydrofolate + 3-Methyl-2-oxobutanoic acid + H2O <=> Tetrahydrofolate + 2-Dehydropantoate (R01226, EC 2.1.2.11). Catalysed by 3-methyl-2-oxobutanoate hydroxymethyltransferase: panB (QJT81_12145).
* (R)-Pantoate + beta-Alanine => Pantothenate. ATP + (R)-Pantoate + beta-Alanine <=> AMP + Diphosphate + Pantothenate (R02473, EC 6.3.2.1). Catalysed by pantoate--beta-alanine ligase: panC (QJT81_12140).
* Pantetheine 4'-phosphate <=> Dephospho-CoA. Dephospho-CoA + H2O <=> Pantetheine 4'-phosphate + AMP (R03036, EC 3.6.1.9). Catalysed by nucleoside triphosphate diphosphatase: mazG (QJT81_01635).
* CoA + Apo-[acyl-carrier protein] => Acyl-carrier protein + Adenosine 3',5'-bisphosphate. CoA + Apo-[acyl-carrier protein] <=> Adenosine 3',5'-bisphosphate + Acyl-carrier protein (R01625, EC 2.7.8.7). Catalysed by holo-[acyl-carrier protein] synthase: acpS (QJT81_10390).
* Pyruvate => (S)-2-Acetolactate. (S)-2-Acetolactate + CO2 <=> 2 Pyruvate (R00226, EC 2.2.1.6). Catalysed by acetolactate synthase I/III small subunit: ilvN (QJT81_12255).
* (S)-2-Acetolactate => (R)-2,3-Dihydroxy-3-methylbutanoate. (R)-2,3-Dihydroxy-3-methylbutanoate + NADP+ <=> (S)-2-Acetolactate + NADPH + H+ (R04439, EC 1.1.1.86). Catalysed by ketol-acid reductoisomerase: ilvC (QJT81_12250).
* (R)-2,3-Dihydroxy-3-methylbutanoate => 3-Methyl-2-oxobutanoic acid. (R)-2,3-Dihydroxy-3-methylbutanoate <=> 3-Methyl-2-oxobutanoic acid + H2O (R04441, EC 4.2.1.9). Catalysed by dihydroxy-acid dehydratase: ilvD (QJT81_20565).

The pathway described above: Pantothenate and CoA biosynthesis - Candidatus Thiothrix putei
KEGG pathway tput00770
Class: Metabolism > Metabolism of cofactors and vitamins

Modules complete in this genome:
* Valine/isoleucine biosynthesis, pyruvate => valine / 2-oxobutanoate => isoleucine (M00019)
* Coenzyme A biosynthesis, pantothenate => CoA (M00120)
